Regulon: augustus_masked-scaffold24066-abinit-gene-0.0 targets (part 1 of 3)
Species: Castanea mollissima
Database: PlantRegMap

Genes with the motif in their promoter (3370):
g45356, g73326, g35406, maker-scaffold00490-augustus-gene-0.39, g66928, maker-scaffold02682-augustus-gene-0.24, snap_masked-scaffold04836-abinit-gene-0.11, g70237, g31694, g33194, g1172, g17889, g27584, augustus_masked-scaffold02551-abinit-gene-0.0, maker-scaffold04208-augustus-gene-0.15, augustus_masked-scaffold06767-abinit-gene-0.4, g23545, g14659, maker-scaffold01015-snap-gene-0.37, augustus_masked-scaffold00940-abinit-gene-0.8, maker-scaffold10708-augustus-gene-0.13, g12879, g6356, g35579, maker-scaffold02921-augustus-gene-0.25,
g17683, maker-scaffold01033-augustus-gene-0.26, maker-scaffold06138-augustus-gene-0.12, g64046, g62850, augustus_masked-scaffold09874-abinit-gene-0.0, g40057, augustus_masked-scaffold06310-abinit-gene-0.2, g21813, g55812, g17468, g42976, g5070, g46305, g23869, g25633, g16849, maker-scaffold01753-augustus-gene-0.28, g13195, g29732, snap_masked-scaffold00056-abinit-gene-1.24, maker-scaffold01314-snap-gene-0.32, g62690, maker-scaffold08539-snap-gene-0.14, maker-scaffold06290-snap-gene-0.14,
maker-scaffold15093-snap-gene-0.6, g38421, g28301, g26351, g9232, maker-scaffold06636-snap-gene-0.11, augustus_masked-scaffold02503-abinit-gene-0.3, maker-scaffold00110-augustus-gene-1.43, g68874, g29521, g12157, g20524, g40246, maker-scaffold01460-augustus-gene-0.26, maker-scaffold00685-snap-gene-0.43, g66820, maker-scaffold00687-snap-gene-0.42, maker-scaffold02127-snap-gene-0.21, g45093, augustus_masked-scaffold09433-abinit-gene-0.0, augustus_masked-scaffold04927-abinit-gene-0.5, g5403, maker-scaffold05353-snap-gene-0.16, augustus_masked-scaffold20754-abinit-gene-0.0, g65747,
maker-scaffold00842-snap-gene-0.27, g65914, g56844, g18451, g53006, g10809, augustus_masked-scaffold06991-abinit-gene-0.1, g47428, g33956, g66835, g39149, g34754, g71046, g12526, maker-scaffold05365-augustus-gene-0.12, g54177, g49348, augustus_masked-scaffold22639-abinit-gene-0.0, maker-scaffold17037-snap-gene-0.5, maker-scaffold01290-augustus-gene-0.19, g38407, g31719, g29339, snap_masked-scaffold02261-abinit-gene-0.17, g23253,
g64943, g22275, g14958, maker-scaffold09889-snap-gene-0.10, g12311, g12577, maker-scaffold19197-snap-gene-0.3, g53589, g56700, g33663, maker-scaffold16481-augustus-gene-0.3, g38829, g64560, g67580, maker-scaffold03478-augustus-gene-0.16, maker-scaffold01730-augustus-gene-0.32, maker-scaffold00653-snap-gene-0.45, augustus_masked-scaffold14429-abinit-gene-0.0, g15838, g32599, g64484, g14491, g37706, g71354, g35963,
g6372, g53763, maker-scaffold06037-augustus-gene-0.13, snap_masked-scaffold05308-abinit-gene-0.14, g310, g45003, g15086, g15650, g62163, g51457, augustus_masked-scaffold00295-abinit-gene-0.8, g49626, augustus_masked-scaffold28716-abinit-gene-0.0, g34587, g23318, maker-scaffold02041-augustus-gene-0.35, g31016, g24373, snap_masked-scaffold10643-abinit-gene-0.8, g44992, g48206, augustus_masked-scaffold23225-abinit-gene-0.1, maker-scaffold07188-augustus-gene-0.8, g55273, maker-scaffold04595-augustus-gene-0.20,
maker-scaffold04102-augustus-gene-0.30, snap_masked-scaffold00479-abinit-gene-1.6, g6785, maker-scaffold17315-augustus-gene-0.5, g24876, g41660, g66580, snap_masked-scaffold05743-abinit-gene-0.6, g23675, g44529, g31287, maker-scaffold00811-augustus-gene-0.40, g78584, g29785, g20463, maker-scaffold01056-augustus-gene-0.30, snap_masked-scaffold01740-abinit-gene-0.14, maker-scaffold00883-augustus-gene-0.26, g35577, g23164, snap_masked-scaffold01132-abinit-gene-0.18, g25571, g11875, snap_masked-scaffold04381-abinit-gene-0.7, g532,
g58463, augustus_masked-scaffold03292-abinit-gene-0.1, g47550, g22223, g32790, augustus_masked-scaffold00634-abinit-gene-0.18, g12074, g61817, g24133, g44779, g46706, maker-scaffold24567-augustus-gene-0.1, maker-scaffold07159-snap-gene-0.15, g3765, augustus_masked-scaffold09815-abinit-gene-0.2, g52366, g54956, snap_masked-scaffold01247-abinit-gene-0.31, g9788, snap_masked-scaffold10639-abinit-gene-0.4, g53526, g59485, g2819, augustus_masked-scaffold01775-abinit-gene-0.7, g67851,
g49090, augustus_masked-scaffold08374-abinit-gene-0.3, g56220, augustus_masked-scaffold08127-abinit-gene-0.2, g18097, g58539, g42986, g21446, snap_masked-scaffold15802-abinit-gene-0.2, g59633, maker-scaffold05745-snap-gene-0.20, g38784, snap_masked-scaffold06722-abinit-gene-0.12, g45974, g42367, g8216, maker-scaffold00441-augustus-gene-0.37, maker-scaffold09623-augustus-gene-0.11, maker-scaffold02198-augustus-gene-0.28, g74999, g56128, snap_masked-scaffold18943-abinit-gene-0.1, g12683, g32469, g18309,
maker-scaffold04251-augustus-gene-0.18, g38811, maker-scaffold11465-augustus-gene-0.12, g31150, g11837, g10494, g49065, maker-scaffold00004-snap-gene-1.38, maker-scaffold00335-snap-gene-1.8, g22340, g31345, g36698, g31678, g33076, g40540, g11088, g19145, g54759, maker-scaffold07015-snap-gene-0.14, g33212, g46175, g78169, g60767, g43649, g54681,
maker-scaffold18790-augustus-gene-0.4, g14868, g38956, g15175, g60392, g19366, g18968, g52683, augustus_masked-scaffold01043-abinit-gene-0.0, g54782, g31865, g50892, g67932, maker-scaffold01409-snap-gene-0.42, g39778, g20798, augustus_masked-scaffold16022-abinit-gene-0.0, maker-scaffold00146-augustus-gene-1.14, maker-scaffold00285-augustus-gene-0.36, g24494, g34028, maker-scaffold15767-snap-gene-0.8, g41057, g60748, maker-scaffold02787-augustus-gene-0.9,
augustus_masked-scaffold01302-abinit-gene-0.9, maker-scaffold00240-augustus-gene-1.25, g42894, augustus_masked-scaffold33174-abinit-gene-0.0, g15823, g19862, g55478, g4387, augustus_masked-scaffold02886-abinit-gene-0.2, g41800, g31108, g40029, maker-scaffold00289-augustus-gene-0.31, g35374, g27082, g52301, g50464, g54423, g24762, maker-scaffold11925-augustus-gene-0.3, g42700, maker-scaffold01978-snap-gene-0.26, maker-scaffold04854-augustus-gene-0.13, g3592, maker-scaffold09472-augustus-gene-0.11,
g51371, g42622, g35623, g23444, augustus_masked-scaffold00444-abinit-gene-0.17, g50607, g56816, g20139, maker-scaffold06454-augustus-gene-0.18, g26360, g60862, g79595, g26290, snap_masked-scaffold02550-abinit-gene-0.19, g13017, g43242, g54365, g70110, g59041, augustus_masked-scaffold00568-abinit-gene-0.2, g18210, maker-scaffold00525-snap-gene-0.37, augustus_masked-scaffold04239-abinit-gene-0.9, maker-scaffold02590-snap-gene-0.13, g61558,
maker-scaffold13733-augustus-gene-0.5, snap_masked-scaffold30148-abinit-gene-0.2, g7814, g4296, g59050, maker-scaffold03024-snap-gene-0.24, g32706, g17693, augustus_masked-scaffold08689-abinit-gene-0.0, g35590, g34347, g64617, augustus_masked-scaffold04214-abinit-gene-0.2, g6242, g55645, g8677, maker-scaffold01143-augustus-gene-0.37, maker-scaffold00101-augustus-gene-0.31, g30950, maker-scaffold02946-snap-gene-0.18, g61353, augustus_masked-scaffold10195-abinit-gene-0.3, g55095, g27034, g21514,
g46487, g57158, g52065, maker-scaffold23310-snap-gene-0.6, augustus_masked-scaffold09874-abinit-gene-0.3, maker-scaffold00360-snap-gene-1.14, g1408, g5170, g37839, snap_masked-scaffold04523-abinit-gene-0.12, maker-scaffold17990-snap-gene-0.5, g28420, g12550, g5263, g38701, g34967, g61813, maker-scaffold07420-snap-gene-0.9, maker-scaffold20283-augustus-gene-0.2, g43013, g68817, maker-scaffold13630-augustus-gene-0.6, snap_masked-scaffold02427-abinit-gene-0.19, maker-scaffold00305-augustus-gene-0.32, g47895,
snap_masked-scaffold01316-abinit-gene-0.20, g62612, g41684, maker-scaffold02326-snap-gene-0.22, g16611, maker-scaffold03781-augustus-gene-0.19, g4242, maker-scaffold18789-augustus-gene-0.7, g37415, augustus_masked-scaffold11449-abinit-gene-0.0, g35791, maker-scaffold00676-augustus-gene-0.35, g8803, g12913, g66183, g59789, g40801, maker-scaffold00138-snap-gene-1.41, augustus_masked-scaffold01415-abinit-gene-0.6, g13901, maker-scaffold00094-augustus-gene-1.37, g25534, g7934, augustus_masked-scaffold12540-abinit-gene-0.1, g25568,
g10496, g52207, snap_masked-scaffold07402-abinit-gene-0.13, maker-scaffold03904-augustus-gene-0.20, maker-scaffold10037-augustus-gene-0.7, g18332, g31732, maker-scaffold00960-snap-gene-0.43, maker-scaffold09571-snap-gene-0.8, g16114, g41865, g58254, maker-scaffold13778-augustus-gene-0.4, g16252, g56295, g15341, g5588, g26900, g19541, g22222, g61609, g50908, maker-scaffold06250-augustus-gene-0.11, g52830, g34820,
g5118, augustus_masked-scaffold06760-abinit-gene-0.0, g17263, maker-scaffold00615-snap-gene-0.55, g30116, g22315, g9599, g74750, maker-scaffold00753-augustus-gene-0.42, g10266, augustus_masked-scaffold00599-abinit-gene-0.1, maker-scaffold01350-snap-gene-0.30, maker-scaffold04173-augustus-gene-0.12, g33954, g51995, maker-scaffold00548-augustus-gene-0.36, g29111, g38820, g32794, g12420, g36591, g65112, maker-scaffold01256-snap-gene-0.31, g52697, g28381,
maker-scaffold23923-augustus-gene-0.3, g48042, g12373, maker-scaffold06011-snap-gene-0.14, g69040, g20501, maker-scaffold06639-augustus-gene-0.17, g25820, augustus_masked-scaffold01448-abinit-gene-0.6, g4994, g7040, g45707, g39331, g51187, g28114, g52504, g15693, snap_masked-scaffold01175-abinit-gene-0.15, g37843, maker-scaffold01227-snap-gene-0.28, g79695, g42011, g35003, g9983, g69304,
maker-scaffold04476-snap-gene-0.19, g10873, g31407, g9592, g28030, maker-scaffold01298-snap-gene-0.31, g39394, g53554, g5565, g10973, g29509, g32099, g62219, g42863, snap_masked-scaffold01014-abinit-gene-0.20, maker-scaffold05674-augustus-gene-0.8, g62910, g30773, g6008, g32196, augustus_masked-scaffold06843-abinit-gene-0.0, g49965, g17382, maker-scaffold30746-snap-gene-0.3, g7979,
g46378, augustus_masked-scaffold01881-abinit-gene-0.8, g23505, maker-scaffold01167-augustus-gene-0.37, snap_masked-scaffold05044-abinit-gene-0.14, g41218, g66687, g65064, g19977, maker-scaffold01291-snap-gene-0.29, maker-scaffold19727-augustus-gene-0.2, maker-scaffold17502-snap-gene-0.5, maker-scaffold29388-augustus-gene-0.4, g58530, g8258, g46184, augustus_masked-scaffold01060-abinit-gene-0.1, g48243, augustus_masked-scaffold07604-abinit-gene-0.0, augustus_masked-scaffold00219-abinit-gene-0.1, maker-scaffold02540-augustus-gene-0.23, g30871, g63262, g25799, g42340,
g38975, g78443, g57303, augustus_masked-scaffold00666-abinit-gene-0.18, g37208, augustus_masked-scaffold10947-abinit-gene-0.1, g12488, maker-scaffold04837-snap-gene-0.23, g7513, augustus_masked-scaffold05666-abinit-gene-0.3, g43817, g54761, g17264, augustus_masked-scaffold09753-abinit-gene-0.3, g33325, augustus_masked-scaffold08779-abinit-gene-0.2, g55718, g45978, maker-scaffold14978-snap-gene-0.3, g11583, g73506, g44322, maker-scaffold05778-snap-gene-0.16, g59830, augustus_masked-scaffold01872-abinit-gene-0.9,
g7370, g62705, g18985, g46571, g60218, g61923, augustus_masked-scaffold06916-abinit-gene-0.0, g28828, augustus_masked-scaffold19924-abinit-gene-0.0, maker-scaffold00583-snap-gene-0.36, maker-scaffold01615-snap-gene-0.46, g43660, g61800, maker-scaffold04809-augustus-gene-0.16, maker-scaffold01753-snap-gene-0.33, g67219, g11953, g14140, g53402, g65225, maker-scaffold01767-snap-gene-0.30, maker-scaffold13648-augustus-gene-0.4, g8797, g56450, g42369,
maker-scaffold12837-augustus-gene-0.5, g43244, maker-scaffold05041-snap-gene-0.18, g12342, maker-scaffold01532-augustus-gene-0.20, maker-scaffold02199-snap-gene-0.32, g68794, maker-scaffold02342-augustus-gene-0.19, g101, maker-scaffold00412-augustus-gene-1.23, g63131, maker-scaffold07796-snap-gene-0.9, g39587, g45006, snap_masked-scaffold08864-abinit-gene-0.6, g20373, g74849, maker-scaffold00665-augustus-gene-0.29, g67815, g10365, snap_masked-scaffold01324-abinit-gene-0.21, g70396, augustus_masked-scaffold06321-abinit-gene-0.6, g17508, g27484,
maker-scaffold10138-augustus-gene-0.7, snap_masked-scaffold03130-abinit-gene-0.10, g71587, augustus_masked-scaffold00111-abinit-gene-1.10, maker-scaffold05126-augustus-gene-0.11, maker-scaffold01279-snap-gene-0.44, g26624, g29804, augustus_masked-scaffold05155-abinit-gene-0.4, g17195, g6353, g24249, augustus_masked-scaffold00204-abinit-gene-0.6, maker-scaffold02644-snap-gene-0.43, g37331, maker-scaffold00115-snap-gene-0.53, g47676, g32285, g52237, g19139, maker-scaffold11173-snap-gene-0.7, augustus_masked-scaffold05413-abinit-gene-0.3, maker-scaffold09056-augustus-gene-0.9, maker-scaffold05330-snap-gene-0.15, g34572,
g7216, g47802, g17237, g67880, g31258, maker-scaffold04895-augustus-gene-0.20, g45446, g15787, maker-scaffold04635-augustus-gene-0.16, g22740, g15737, snap_masked-scaffold34113-abinit-gene-0.1, maker-scaffold00043-snap-gene-0.55, maker-scaffold05104-snap-gene-0.28, maker-scaffold33969-snap-gene-0.2, maker-scaffold03504-snap-gene-0.30, maker-scaffold01935-snap-gene-0.30, g6625, augustus_masked-scaffold08295-abinit-gene-0.0, maker-scaffold07053-augustus-gene-0.17, maker-scaffold00433-snap-gene-0.41, g71711, g61887, maker-scaffold15732-snap-gene-0.9, g16335,
g120, g52007, g61686, snap_masked-scaffold28188-abinit-gene-0.1, maker-scaffold03171-snap-gene-0.24, g44192, g51251, g14692, g5142, g9188, g65499, augustus_masked-scaffold01161-abinit-gene-0.0, g26366, g13504, maker-scaffold00204-snap-gene-0.35, g22032, maker-scaffold04764-snap-gene-0.15, augustus_masked-scaffold00361-abinit-gene-0.7, g42473, g21955, g13922, g2778, augustus_masked-scaffold10729-abinit-gene-0.3, g53451, g47942,
maker-scaffold10478-snap-gene-0.3, g45015, g27193, g43556, g19713, g37006, maker-scaffold05757-augustus-gene-0.10, augustus_masked-scaffold04955-abinit-gene-0.4, g28257, augustus_masked-scaffold00214-abinit-gene-0.11, maker-scaffold20641-snap-gene-0.6, augustus_masked-scaffold07728-abinit-gene-0.0, augustus_masked-scaffold05997-abinit-gene-0.1, g38012, maker-scaffold03712-snap-gene-0.21, g21645, maker-scaffold04153-snap-gene-0.15, snap_masked-scaffold02391-abinit-gene-0.31, g9058, maker-scaffold01148-snap-gene-0.47, g6460, snap_masked-scaffold01010-abinit-gene-0.27, g54924, augustus_masked-scaffold10007-abinit-gene-0.0, g42652,
g3436, augustus_masked-scaffold02823-abinit-gene-0.3, g19206, g46396, maker-scaffold04412-augustus-gene-0.17, maker-scaffold02467-snap-gene-0.21, g13218, g44024, augustus_masked-scaffold28545-abinit-gene-0.1, snap_masked-scaffold00683-abinit-gene-0.18, g1640, g5202, maker-scaffold26071-augustus-gene-0.0, g41100, maker-scaffold00658-augustus-gene-0.41, maker-scaffold11411-augustus-gene-0.4, g4904, maker-scaffold00395-snap-gene-0.27, augustus_masked-scaffold02994-abinit-gene-0.4, g47495, augustus_masked-scaffold01147-abinit-gene-0.12, augustus_masked-scaffold16058-abinit-gene-0.0, g54619, g16481, g10524,
g19600, snap_masked-scaffold08375-abinit-gene-0.6, g59990, g718, g51727, augustus_masked-scaffold08426-abinit-gene-0.1, g52983, maker-scaffold00690-snap-gene-0.49, g29196, g15562, g53709, maker-scaffold04505-augustus-gene-0.11, maker-scaffold09926-snap-gene-0.7, maker-scaffold05679-snap-gene-0.16, maker-scaffold09921-augustus-gene-0.10, augustus_masked-scaffold05530-abinit-gene-0.5, maker-scaffold19921-augustus-gene-0.4, augustus_masked-scaffold31800-abinit-gene-0.1, g28405, maker-scaffold05482-augustus-gene-0.13, g11064, g58803, g42491, g10268, snap_masked-scaffold02298-abinit-gene-0.19,
g26371, maker-scaffold11840-snap-gene-0.12, g23720, maker-scaffold02520-snap-gene-0.24, g25609, g22165, augustus_masked-scaffold03563-abinit-gene-0.0, g41506, g31608, maker-scaffold02630-augustus-gene-0.27, maker-scaffold01730-augustus-gene-0.34, g36493, g65607, maker-scaffold05655-augustus-gene-0.10, g11687, snap_masked-scaffold06468-abinit-gene-0.9, g3807, g37219, g46994, g3693, g44239, g1808, maker-scaffold07163-snap-gene-0.13, g50181, augustus_masked-scaffold00968-abinit-gene-0.0,
g45526, g7451, augustus_masked-scaffold21152-abinit-gene-0.2, g65092, maker-scaffold03231-augustus-gene-0.22, maker-scaffold00649-augustus-gene-0.45, maker-scaffold20852-snap-gene-0.5, g46286, g7124, maker-scaffold08054-augustus-gene-0.8, augustus_masked-scaffold01167-abinit-gene-0.1, augustus_masked-scaffold00311-abinit-gene-1.0, maker-scaffold09553-snap-gene-0.8, augustus_masked-scaffold11509-abinit-gene-0.1, maker-scaffold04781-augustus-gene-0.7, maker-scaffold01692-snap-gene-0.26, augustus_masked-scaffold07433-abinit-gene-0.0, g32115, g44256, g31121, g1419, snap_masked-scaffold02546-abinit-gene-0.14, maker-scaffold05421-augustus-gene-0.12, g18843, g15910,
augustus_masked-scaffold06470-abinit-gene-0.2, g23333, maker-scaffold06287-augustus-gene-0.12, augustus_masked-scaffold06268-abinit-gene-0.3, maker-scaffold00659-augustus-gene-0.28, g12899, g311, g42429, g56008, g35157, g11308, augustus_masked-scaffold17842-abinit-gene-0.1, snap_masked-scaffold09860-abinit-gene-0.8, maker-scaffold05275-snap-gene-0.9, g53258, g1045, maker-scaffold06389-snap-gene-0.7, g11091, maker-scaffold02269-snap-gene-0.33, g77653, g26312, g40618, maker-scaffold01423-augustus-gene-0.29, maker-scaffold00243-augustus-gene-0.29, g15822,
g17438, g65706, g41301, augustus_masked-scaffold17786-abinit-gene-0.0, g32875, maker-scaffold00994-augustus-gene-0.32, g51898, maker-scaffold16578-snap-gene-0.9, g20250, maker-scaffold10476-snap-gene-0.8, augustus_masked-scaffold00042-abinit-gene-0.11, g58207, g6943, g51237, g35990, g24146, g11512, g57400, g22839, g18491, g6467, g35904, g40764, maker-scaffold02994-augustus-gene-0.11, augustus_masked-scaffold02657-abinit-gene-0.5,
g75364, g57355, maker-scaffold00567-snap-gene-0.51, g30866, g60449, g50236, g39736, augustus_masked-scaffold04425-abinit-gene-0.3, snap_masked-scaffold11332-abinit-gene-0.8, augustus_masked-scaffold08506-abinit-gene-0.3, g37775, g4241, maker-scaffold00005-snap-gene-2.48, g66481, g28055, g72500, g30478, maker-scaffold05362-snap-gene-0.13, g62506, g58984, g57318, g58261, g50134, maker-scaffold02702-augustus-gene-0.23, g20177,
g73052, maker-scaffold00031-augustus-gene-1.41, g2743, snap_masked-scaffold13826-abinit-gene-0.7, augustus_masked-scaffold00671-abinit-gene-0.5, g26838, maker-scaffold03640-snap-gene-0.23, maker-scaffold04062-augustus-gene-0.22, g68151, g52379, maker-scaffold00190-augustus-gene-0.33, g9045, maker-scaffold00261-augustus-gene-1.32, g24468, g15129, g43413, g14893, augustus_masked-scaffold06685-abinit-gene-0.0, augustus_masked-scaffold16065-abinit-gene-0.0, g10212, augustus_masked-scaffold06148-abinit-gene-0.0, augustus_masked-scaffold02302-abinit-gene-0.10, g626, maker-scaffold02478-snap-gene-0.30, g29597,
g5073, g69844, g12280, g25659, g59196, g38177, g77000, augustus_masked-scaffold11367-abinit-gene-0.3, maker-scaffold05978-snap-gene-0.16, g39072, g25797, maker-scaffold02071-augustus-gene-0.33, g53327, maker-scaffold11919-augustus-gene-0.6, maker-scaffold04724-snap-gene-0.22, g16789, maker-scaffold00768-augustus-gene-0.39, g32418, g13576, maker-scaffold00501-augustus-gene-0.38, augustus_masked-scaffold05946-abinit-gene-0.0, g36556, maker-scaffold00443-augustus-gene-1.21, maker-scaffold07339-snap-gene-0.9, augustus_masked-scaffold04097-abinit-gene-0.4,
g2664, g55369, maker-scaffold06956-snap-gene-0.14, augustus_masked-scaffold11946-abinit-gene-0.4, g58867, maker-scaffold07346-snap-gene-0.15, maker-scaffold00490-augustus-gene-0.36, maker-scaffold10569-snap-gene-0.8, maker-scaffold01234-snap-gene-0.37, maker-scaffold19743-snap-gene-0.5, maker-scaffold00528-augustus-gene-1.11, maker-scaffold25388-snap-gene-0.4, g58528, g12841, maker-scaffold02146-snap-gene-0.28, g27623, maker-scaffold02291-snap-gene-0.17, maker-scaffold00515-augustus-gene-1.3, maker-scaffold00593-snap-gene-0.51, maker-scaffold03120-snap-gene-0.33, maker-scaffold02755-augustus-gene-0.17, maker-scaffold05540-snap-gene-0.13, g67088, maker-scaffold01888-snap-gene-0.21, g43043,
g10634, augustus_masked-scaffold16105-abinit-gene-0.0, g10075, g4091, augustus_masked-scaffold02633-abinit-gene-0.4, augustus_masked-scaffold05050-abinit-gene-0.5, g32814, g15405, g61066, g75699, maker-scaffold01357-augustus-gene-0.45, g741, g12456, g37007, augustus_masked-scaffold18003-abinit-gene-0.0, g51345, g39784, g65479, maker-scaffold11132-augustus-gene-0.9, maker-scaffold03313-snap-gene-0.22, g12209, g68604, g56623, maker-scaffold18459-snap-gene-0.3, maker-scaffold11264-snap-gene-0.6,
maker-scaffold06097-augustus-gene-0.6, g46416, g25247, g67337, g6655, maker-scaffold01689-augustus-gene-0.30, g39891, snap_masked-scaffold02975-abinit-gene-0.13, augustus_masked-scaffold01134-abinit-gene-0.16, g15765, maker-scaffold00152-snap-gene-1.25, maker-scaffold00573-augustus-gene-0.32, g51454, augustus_masked-scaffold00957-abinit-gene-0.0, g38911, g68614, g13897, augustus_masked-scaffold00371-abinit-gene-0.8, snap_masked-scaffold11462-abinit-gene-0.6, g55348, augustus_masked-scaffold16296-abinit-gene-0.0, g49199, g20166, snap_masked-scaffold17633-abinit-gene-0.1, g18104,
maker-scaffold01138-augustus-gene-0.33, g15521, g64173, g55460, g1014, g66093, g59884, maker-scaffold22871-augustus-gene-0.3, g2415, g18311, g68382, maker-scaffold04333-augustus-gene-0.13, maker-scaffold01092-snap-gene-0.45, g56898, maker-scaffold01401-augustus-gene-0.21, g5271, snap_masked-scaffold06233-abinit-gene-0.5, augustus_masked-scaffold00078-abinit-gene-1.15, maker-scaffold01165-snap-gene-0.33, snap_masked-scaffold21064-abinit-gene-0.0, g47056, maker-scaffold13792-snap-gene-0.4, g59785, g38032, maker-scaffold02564-augustus-gene-0.13,
maker-scaffold30247-snap-gene-0.3, g12009, maker-scaffold00020-augustus-gene-1.53, maker-scaffold00426-snap-gene-0.42, maker-scaffold27616-augustus-gene-0.0, g62241, g27318, maker-scaffold08638-augustus-gene-0.11, augustus_masked-scaffold02582-abinit-gene-0.8, g18446, g46827, g70258, maker-scaffold03566-snap-gene-0.12, augustus_masked-scaffold00053-abinit-gene-0.9, augustus_masked-scaffold00123-abinit-gene-0.6, maker-scaffold03913-augustus-gene-0.23, g2751, g29877, g58644, g38516, g39870, g4565, snap_masked-scaffold02717-abinit-gene-0.17, g36459, g26990,
g32924, g36034, g45075, g7521, maker-scaffold18731-snap-gene-0.7, g32844, g59478, snap_masked-scaffold04122-abinit-gene-0.14, g48962, g23415, g45060, maker-scaffold01226-augustus-gene-0.37, maker-scaffold00694-snap-gene-0.64, g19246, g54843, g58583, g56017, maker-scaffold21188-augustus-gene-0.4, maker-scaffold01442-augustus-gene-0.27, maker-scaffold13672-augustus-gene-0.2, augustus_masked-scaffold01941-abinit-gene-0.7, augustus_masked-scaffold05201-abinit-gene-0.4, g12887, g41882, augustus_masked-scaffold02569-abinit-gene-0.0,
maker-scaffold09248-augustus-gene-0.7, g20513, maker-scaffold00567-snap-gene-0.50, g1163, g17749, snap_masked-scaffold24321-abinit-gene-0.4, maker-scaffold34280-augustus-gene-0.2, g18591, g40960, g894, maker-scaffold12638-augustus-gene-0.7, g14020, maker-scaffold01713-augustus-gene-0.24, maker-scaffold07591-augustus-gene-0.7, g46525, maker-scaffold20738-augustus-gene-0.3, g67490, g32000, g22922, g6276, augustus_masked-scaffold00202-abinit-gene-0.9, maker-scaffold08626-augustus-gene-0.9, maker-scaffold00334-augustus-gene-0.43, maker-scaffold01918-augustus-gene-0.26, g21076,
g42000, g63278, g19995, g40675, maker-scaffold19096-augustus-gene-0.4, g32091, g43054, maker-scaffold04084-augustus-gene-0.17, maker-scaffold17354-augustus-gene-0.3, maker-scaffold11004-snap-gene-0.6, maker-scaffold00870-augustus-gene-0.30, augustus_masked-scaffold00416-abinit-gene-1.9, maker-scaffold06953-snap-gene-0.18, g11490, maker-scaffold07312-snap-gene-0.21, g17286, maker-scaffold01740-augustus-gene-0.20, g21333, maker-scaffold02663-snap-gene-0.23, g272, maker-scaffold07399-augustus-gene-0.6, maker-scaffold05593-snap-gene-0.21, g20615, augustus_masked-scaffold07854-abinit-gene-0.6, g23
